Organism: Durio zibethinus
Source: MapMan bin assignment (PLAZA 5.0)

Genes assigned to this bin (1):
- Duzib068G1453

MapMan bin: Cellular respiration > oxidative phosphorylation > cytochrome c oxidase complex > accessory assembly components > component SURF1
Identifier: 2.4.5.2.8
Parent bin: Cellular respiration > oxidative phosphorylation > cytochrome c oxidase complex > accessory assembly components
